Purine salvage in Bdellovibrio bacteriovorus HD100

Genome GCF_000196175.1 (Bdellovibrionota); 3 of 5 orthologous groups present.

- XapA, Purine nucleoside phosphorylase (COG0005; EC 2.4.2.1): BD_RS17650 (WP_226987858.1, 271 aa)
  (1) a purine D-ribonucleoside + phosphate = a purine nucleobase + alpha-D-ribose 1-phosphate. (2) a purine 2'-deoxy-D-ribonucleoside + phosphate = a purine nucleobase + 2-deoxy-alpha-D-ribose 1-phosphate
- Apt, Adenine/guanine phosphoribosyltransferases (COG0503; EC 2.4.2.7): BD_RS03860 (WP_011163392.1, 165 aa)
  AMP + diphosphate = 5-phospho-alpha-D-ribose 1-diphosphate + adenine
- HptA, Hypoxanthine-guanine phosphoribosyltransferase (COG0634; EC 2.4.2.8): BD_RS00575 (WP_011162736.1, 172 aa), BD_RS14745 (WP_011165575.1, 178 aa)
  IMP + diphosphate = hypoxanthine + 5-phospho-alpha-D-ribose 1-diphosphate
Not found in this genome: DeoD (COG0813), Hpt1 (COG2236)
